Pathway: Carbon fixation pathways in prokaryotes - Psychrobacter urativorans
KEGG pathway pur00720
Organism: Psychrobacter urativorans (Prokaryotes > Bacteria > other Gammaproteobacteria > Psychrobacter)
The steps and any description are KEGG's general ones. This genome's genes are matched to them by orthology.
Class: Metabolism > Energy metabolism

[Phosphate acetyltransferase-acetate kinase pathway, acetyl-CoA => acetate (module M00579, complete in this genome)]
(1) Acetyl-CoA <=> Acetyl phosphate. Acetyl-CoA + Orthophosphate <=> CoA + Acetyl phosphate (R00230, EC 2.3.1.8). Catalysed by phosphate acetyltransferase: AOC03_07520.
(2) Acetyl phosphate <=> Acetate. ATP + Acetate <=> ADP + Acetyl phosphate (R00315, EC 2.7.2.1). Catalysed by acetate kinase: AOC03_07525.

[Reductive citrate cycle (Arnon-Buchanan cycle) (module M00173, partly present)]
(1) Acetyl-CoA => Pyruvate. Reaction R01196 or R10866. No gene is listed for this step.
(2) Pyruvate => Phosphoenolpyruvate. ATP + Pyruvate + H2O <=> AMP + Phosphoenolpyruvate + Orthophosphate (R00199, EC 2.7.9.2). Catalysed by pyruvate, water dikinase: AOC03_11100.
(3) Phosphoenolpyruvate => Oxaloacetate. Reaction R00345. No gene is listed for this step.
(4) Oxaloacetate => (S)-Malate. (S)-Malate + NAD+ <=> Oxaloacetate + NADH + H+ (R00342, EC 1.1.1.37). Catalysed by malate dehydrogenase: AOC03_04310.
(5) (S)-Malate <=> Fumarate. (S)-Malate <=> Fumarate + H2O (R01082, EC 4.2.1.2). Catalysed by fumarate hydratase, class II: AOC03_09560.
(6) Fumarate <=> Succinate. Quinone + Succinate <=> Hydroquinone + Fumarate (R02164, EC 1.3.5.1). Catalysed by succinate dehydrogenase flavoprotein subunit: AOC03_06955; succinate dehydrogenase iron-sulfur subunit: sdhB (AOC03_06960); succinate dehydrogenase cytochrome b subunit: AOC03_06945; succinate dehydrogenase membrane anchor subunit: AOC03_06950.
(7) Succinate => Succinyl-CoA. ATP + Succinate + CoA <=> ADP + Orthophosphate + Succinyl-CoA (R00405, EC 6.2.1.5). Catalysed by succinyl-CoA synthetase alpha subunit: AOC03_06985; succinyl-CoA synthetase beta subunit: sucC (AOC03_06980).
(8) Succinyl-CoA => 2-Oxoglutarate. Reaction R01197. No gene is listed for this step.
(9) 2-Oxoglutarate => Isocitrate. Isocitrate + NADP+ <=> 2-Oxoglutarate + CO2 + NADPH + H+ (R00267, EC 1.1.1.42). Catalysed by isocitrate dehydrogenase: AOC03_08040, AOC03_08045.
(10) Isocitrate => cis-Aconitate. Isocitrate <=> cis-Aconitate + H2O (R01900, EC 4.2.1.3). Catalysed by aconitate hydratase 2 / 2-methylisocitrate dehydratase: AOC03_10215; aconitate hydratase A / 2-methylisocitrate dehydratase: acnA (AOC03_05895).
(11) cis-Aconitate => Citrate. Citrate <=> cis-Aconitate + H2O (R01325, EC 4.2.1.3). Catalysed by aconitate hydratase 2 / 2-methylisocitrate dehydratase: AOC03_10215; aconitate hydratase A / 2-methylisocitrate dehydratase: acnA.
(12) Citrate => (3S)-Citryl-CoA. Reaction R01322. No gene is listed for this step.
(13) (3S)-Citryl-CoA => Oxaloacetate + Acetyl-CoA. Reaction R00354. No gene is listed for this step.

[Further reactions]
Acetyl-CoA => Malonyl-CoA. ATP + Acetyl-CoA + HCO3- <=> ADP + Orthophosphate + Malonyl-CoA (R00742, EC 6.4.1.2). Catalysed by acetyl-CoA carboxylase, biotin carboxylase subunit: AOC03_00560; acetyl-CoA carboxylase carboxyl transferase subunit alpha: AOC03_07280; acetyl-CoA carboxylase carboxyl transferase subunit beta: AOC03_03910; acetyl-CoA carboxylase biotin carboxyl carrier protein: AOC03_00565.
Acetoacetyl-CoA => Acetyl-CoA. 2 Acetyl-CoA <=> CoA + Acetoacetyl-CoA (R00238, EC 2.3.1.9). Catalysed by acetyl-CoA C-acetyltransferase: AOC03_11265, AOC03_07860.
10-Formyltetrahydrofolate => 5,10-Methenyltetrahydrofolate. 5,10-Methenyltetrahydrofolate + H2O <=> 10-Formyltetrahydrofolate + H+ (R01655, EC 3.5.4.9). Catalysed by methylenetetrahydrofolate dehydrogenase (NADP+) / methenyltetrahydrofolate cyclohydrolase: AOC03_02340.
5,10-Methenyltetrahydrofolate => 5,10-Methylenetetrahydrofolate. 5,10-Methylenetetrahydrofolate + NADP+ <=> 5,10-Methenyltetrahydrofolate + NADPH (R01220, EC 1.5.1.5). Catalysed by methylenetetrahydrofolate dehydrogenase (NADP+) / methenyltetrahydrofolate cyclohydrolase: AOC03_02340.
5,10-Methylenetetrahydrofolate => 5-Methyltetrahydrofolate. 5-Methyltetrahydrofolate + NAD+ <=> 5,10-Methylenetetrahydrofolate + NADH + H+ (R07168, EC 1.5.1.54). Catalysed by methylenetetrahydrofolate reductase (NADH): AOC03_00340.
Acetate => Acetyl-CoA. ATP + Acetate + CoA <=> AMP + Diphosphate + Acetyl-CoA (R00235, EC 6.2.1.1). Catalysed by acetyl-CoA synthetase: AOC03_07435.

[Modules complete in this genome]
Phosphate acetyltransferase-acetate kinase pathway, acetyl-CoA => acetate (M00579)
